Organism: Myroides indicus. Proteins placed by automatic annotation (unreviewed entries).

Sub-pathway: L-lysine from L-alpha-aminoadipate (fungal route)
Step 3 of 3: saccharopine dehydrogenase (NAD(+), L-lysine-forming) (EC 1.5.1.7). Genes: C8P70_103117 (A0A4V3E995)
  L-saccharopine + NAD(+) + H2O = L-lysine + 2-oxoglutarate + NADH + H(+) [RHEA:12440]

Pathway: L-lysine biosynthesis via AAA pathway (amino-acid biosynthesis) in Myroides indicus.
